Pathway: Folate transport and metabolism - Marinomonas foliarum
KEGG pathway mfoi04981
Organism: Marinomonas foliarum (Prokaryotes > Bacteria > other Gammaproteobacteria > Marinomonas)
Genes are placed on KEGG's reference pathway by orthology. The organism may not use every step.
Class: Organismal Systems > Digestive system

Genes:
  JSY38_05265: 5-formyltetrahydrofolate cyclo-ligase [K01934; EC 6.3.3.2]
  folA (JSY38_05965): type 3 dihydrofolate reductase [K00287; EC 1.5.1.3]
  JSY38_00980: serine hydroxymethyltransferase [K00600; EC 2.1.2.1]
  JSY38_05970: thymidylate synthase [K00560; EC 2.1.1.45]
  metH (JSY38_00285): methionine synthase [K00548; EC 2.1.1.13]
